(R)-pantothenate biosynthesis in Staphylococcus pragensis

Class: Cofactor biosynthesis. Proteins placed by automatic annotation (unreviewed entries).

Sub-pathway: (R)-pantoate from 3-methyl-2-oxobutanoate
Step 1 of 2: 3-methyl-2-oxobutanoate hydroxymethyltransferase (EC 2.1.2.11). Genes: panB (E2558_08125, A0A4Z1BDX8)
  (6R)-5,10-methylene-5,6,7,8-tetrahydrofolate + 3-methyl-2-oxobutanoate + H2O = 2-dehydropantoate + (6S)-5,6,7,8-tetrahydrofolate [RHEA:11824]
Step 2 of 2: 2-dehydropantoate 2-reductase (EC 1.1.1.169). Genes: E2558_08120 (A0A4Z1B182), E2558_06455 (A0A4Z1BF65)
  (R)-pantoate + NADP(+) = 2-dehydropantoate + NADPH + H(+) [RHEA:16233]

Sub-pathway: beta-alanine from L-aspartate
Step 1 of 1: aspartate 1-decarboxylase (EC 4.1.1.11). Genes: panD (E2558_08135, A0A4Z1B6Y9)
  L-aspartate + H(+) = beta-alanine + CO2 [RHEA:19497]

Sub-pathway: (R)-pantothenate from (R)-pantoate and beta-alanine
Step 1 of 1: pantoate--beta-alanine ligase (AMP-forming) (EC 6.3.2.1). Genes: panC (E2558_08130, A0A4Z1BWS9)
  (R)-pantoate + beta-alanine + ATP = (R)-pantothenate + AMP + diphosphate + H(+) [RHEA:10912]
